Organism: Tripterygium wilfordii. Proteins placed by automatic annotation (unreviewed entries).

Other members. Genes: HS088_TW20G00249 (A0A7J7C6V8), HS088_TW17G00434 (A0A7J7CFG4), HS088_TW13G00171 (A0A7J7CT60)

Pathway: polypeptide chain elongation (protein biosynthesis) in Tripterygium wilfordii.
